(S)-allantoin degradation in Stomoxys calcitrans

Class: Nitrogen metabolism. Proteins placed by automatic annotation (unreviewed entries).

Other members. Genes: 106083210 (A0A1I8QD00)
